Organism: Glycine max
Source: MapMan bin assignment (PLAZA 5.0)

Genes assigned to this bin (10):
- CYP93A1 (3,9-dihydroxypterocarpan 6A-monooxygenase)
- CYP93A2 (Cytochrome P450 93A2)
- CYP93A3 (cytochrome P450 93A3)
- FNSII-1 (flavone synthase II)
- FNSII-2 (flavone synthase II)
- LOC100779342 (cytochrome P450 93A2)
- LOC100805931 (cytochrome P450 93A3-like)
- LOC100807524 (cytochrome P450 93A3-like)
- LOC100808223 (3,9-dihydroxypterocarpan 6A-monooxygenase)
- LOC100811919 (cytochrome P450 93A3)

MapMan bin: Secondary metabolism > phenolics > flavonoid biosynthesis > isoflavonoids > isoflavone synthase
Identifier: 9.2.2.9.1
Parent bin: Secondary metabolism > phenolics > flavonoid biosynthesis > isoflavonoids
